L-threonine biosynthesis in Legionella clemsonensis

Class: Amino-acid biosynthesis. Proteins placed by automatic annotation (unreviewed entries).

Sub-pathway: L-threonine from L-aspartate
Step 1 of 5: aspartate kinase (EC 2.7.2.4). Genes: ask (clem_03990, A0A222P0J9)
  L-aspartate + ATP = 4-phospho-L-aspartate + ADP [RHEA:23776]
Step 2 of 5: aspartate-semialdehyde dehydrogenase (EC 1.2.1.11). Genes: asd2 (clem_11295, A0A1C9ULL8)
  L-aspartate 4-semialdehyde + phosphate + NADP(+) = 4-phospho-L-aspartate + NADPH + H(+) [RHEA:24284]

Not placed at a step:
Other members. Genes: lysA (clem_03925, A0A222P0F5)
